Menaquinone biosynthesis in Muriicola soli MMS17-SY002

Genome GCF_004139715.1 (Bacteroidota); 7 of 12 orthologous groups present.

- MenF, Isochorismate synthase (COG1169; EC 5.4.4.2): EQY75_RS07120 (WP_129604307.1, 355 aa)
- MenD, 2-succinyl-5-enolpyruvyl-6-hydroxy-3-cyclohexene-1-carboxylate synthase (COG1165; EC 2.2.1.9): EQY75_RS07115 (WP_129604305.1, 585 aa)
- MenH, 2-succinyl-6-hydroxy-2,4-cyclohexadiene-1-carboxylate synthase (COG0596; EC 4.2.99.20): EQY75_RS01605 (WP_129606878.1, 256 aa), EQY75_RS01980 (WP_129602395.1, 254 aa), EQY75_RS05440 (WP_129603569.1, 441 aa), EQY75_RS07880 (WP_129604629.1, 220 aa), EQY75_RS09920 (WP_129605481.1, 279 aa), EQY75_RS11110 (WP_165200638.1, 286 aa), EQY75_RS11930 (WP_129606158.1, 350 aa)
- MenE/FadK, O-succinylbenzoic acid-CoA ligase (COG0318; EC 6.2.1.26): EQY75_RS04590 (WP_129603284.1, 487 aa), EQY75_RS07065 (WP_129604283.1, 363 aa)
- MenB, 1,4-dihydroxy-2-naphthoyl-CoA synthase (COG0447; EC 4.1.3.36): EQY75_RS06350 (WP_174719394.1, 281 aa)
- FadM, 1,4-dihydroxy-2-naphthoyl-CoA hydrolase (COG0824; EC 3.1.2.28): EQY75_RS07250 (WP_129604365.1, 133 aa), EQY75_RS07495 (WP_129604471.1, 133 aa), EQY75_RS12130 (WP_129606230.1, 159 aa)
- MenA, 1,4-dihydroxy-2-naphthoate polyprenyltransferase (COG1575; EC 2.5.1.74): EQY75_RS07095 (WP_165200572.1, 300 aa)
Not found in this genome: MenC (COG1441), MqnA (COG1427), Add (COG1816), MtnN (COG0775), MqnD (COG2107)
